superpathway of fatty acid biosynthesis II (plant)

Organism: Brassica rapa ssp. Pekinensis
Source: ChinesecabbageCyc enzyme list, placed on PMN pathways by enzyme name (computationally predicted pathway/genome database)

Identifier: PWY-5156
Pathway class: Fatty Acid Biosynthesis
Sub-pathways: palmitate biosynthesis II (bacteria and plants); oleate biosynthesis I (plants); fatty acid biosynthesis initiation I
Evidence in the reference record: computational

Summary (from the reference record of this pathway):
Fatty acid biosynthesis in plants mainly occurs in plastids, although mitochondria are also capable to synthesize fatty acids[PMID 14660674]. The active sites for fatty acid biosynthesis are photosynthetic leaf mesophyll cells, seeds, and oil-accumulating fruits. In plants, the initial condensation of an acetyl group and a malonyl group to give rise to acetoacetyl-ACP is carried out by the condensing enzyme isoform KAS III. The enzyme specifically uses the substrates acetyl-CoA and malonyl-ACP. There is no evidence for the existence, or physiological significance if exists, of a bacterial version of the initial condensation reaction, which utilizes acetyl-ACP and malonyl-ACP[PMID 12624762]. Acetoacetyl-ACP (a beta-ketoacyl-ACP) then enters the elongation cycle, composed of four reactions. One cycle extends the chain length of an acyl-ACP by two carbon units using malonyl-ACP as the carbon donor. The condensing enzyme isoforms KASI and KASII are responsible for elongation steps from C4 to C16, and from C16 to C18, respectively. Unlike their bacterial counterparts, plants KAS I and KAS II do not accept unsaturated acyl-ACP substrates. In most plants, the primary products of the fatty acid elongation cycle are 16:0-ACP and 18:0-ACP. The first double bond is then introduced to 18:0-ACP by delta9 18:0-ACP desaturase, which is ubiquitous to all plants. Additional double bonds are inserted to oleate and palmitate after they are incorporated into lipids (glycolipid desaturation, phospholipid desaturation). Plants also contain very long-chain fatty acids (chain length larger than 18). The additional chain elongation occurs via the very long chain fatty acid biosynthesis pathway (very long chain fatty acid biosynthesis I) located in the ER. Free fatty acids are released from acyl-ACPs and are exported out of plastids.

Steps:
[fatty acid biosynthesis initiation I]
1. acetyl-CoA + a [carboxyl-carrier protein dimer]-N6-carboxybiotinyl-L-lysine => malonyl-CoA + a [biotin carboxyl-carrier-protein dimer]-N6-biotinyl-L-lysine (EC 2.1.3.15; RXN0-5055)
   no enzyme is linked to this step in the database
2. malonyl-CoA + a soluble [acyl-carrier protein] => coenzyme A + a malonyl-[acp] (EC 2.3.1.39; MALONYL-COA-ACP-TRANSACYL-RXN)
   enzyme: [acyl-carrier-protein] S-malonyltransferase, encoded by BRAA03G016020.3.5C, BRAA04G022690.3.5C, BRAA05G014310.3.5C
3. acetyl-CoA + a malonyl-[acp] + H+ => an acetoacetyl-[acp] + coenzyme A + CO2 (EC 2.3.1.180; 2.3.1.180-RXN)
   enzyme: beta-ketoacyl-ACP synthase, encoded by BRAA09G013100.3.5C, BRAA09G016220.3.5C
[palmitate biosynthesis II (bacteria and plants)]
4. an acetoacetyl-[acp] + NADPH + H+ => a (3R)-3-hydroxybutanoyl-[acp] + NADP+ (EC 1.1.1.100; RXN-9514)
   no enzyme is linked to this step in the database
5. a (3R)-3-hydroxybutanoyl-[acp] => H2O + a (2E)-but-2-enoyl-[acp] (EC 4.2.1.59; 4.2.1.58-RXN)
   no enzyme is linked to this step in the database
6. a (2E)-but-2-enoyl-[acp] + NADH + H+ => a butanoyl-[acp] + NAD+ (EC 1.3.1.9; RXN-9657)
   no enzyme is linked to this step in the database
7. a butanoyl-[acp] + a malonyl-[acp] + H+ => a 3-oxohexanoyl-[acp] + CO2 + a soluble [acyl-carrier protein] (EC 2.3.1.179, 2.3.1.41; RXN-9516)
   no enzyme is linked to this step in the database
8. a 3-oxohexanoyl-[acp] + NADPH + H+ => a (3R)-3-hydroxyhexanoyl-[acp] + NADP+ (EC 1.1.1.100; RXN-9518)
   no enzyme is linked to this step in the database
9. a (3R)-3-hydroxyhexanoyl-[acp] => a (2E)-hex-2-enoyl-[acp] + H2O (EC 4.2.1.59; RXN-9520)
   no enzyme is linked to this step in the database
10. a (2E)-hex-2-enoyl-[acp] + NADH + H+ => a hexanoyl-[acp] + NAD+ (EC 1.3.1.9; RXN-9658)
   no enzyme is linked to this step in the database
11. a hexanoyl-[acp] + a malonyl-[acp] + H+ => a 3-oxooctanoyl-[acp] + CO2 + a soluble [acyl-carrier protein] (EC 2.3.1.179, 2.3.1.41; RXN-9523)
   no enzyme is linked to this step in the database
12. a 3-oxooctanoyl-[acp] + NADPH + H+ => a (3R)-3-hydroxyoctanoyl-[acp] + NADP+ (EC 1.1.1.100; RXN-9524)
   no enzyme is linked to this step in the database
13. a (3R)-3-hydroxyoctanoyl-[acp] => a (2E)-oct-2-enoyl-[acp] + H2O (EC 4.2.1.59; 4.2.1.59-RXN)
   no enzyme is linked to this step in the database
14. a (2E)-oct-2-enoyl-[acp] + NADH + H+ => an octanoyl-[acp] + NAD+ (EC 1.3.1.9; RXN-9659)
   no enzyme is linked to this step in the database
15. an octanoyl-[acp] + a malonyl-[acp] + H+ => a 3-oxodecanoyl-[acp] + CO2 + a soluble [acyl-carrier protein] (EC 2.3.1.179, 2.3.1.41; RXN-9527)
   no enzyme is linked to this step in the database
16. a 3-oxodecanoyl-[acp] + NADPH + H+ => a (3R)-3-hydroxydecanoyl-[acp] + NADP+ (EC 1.1.1.100; RXN-9528)
   no enzyme is linked to this step in the database
17. a (3R)-3-hydroxydecanoyl-[acp] => a (2E)-dec-2-enoyl-[acp] + H2O (EC 4.2.1.59; RXN-9655)
   no enzyme is linked to this step in the database
18. a (2E)-dec-2-enoyl-[acp] + NADH + H+ => a decanoyl-[acp] + NAD+ (EC 1.3.1.9; RXN-9660)
   no enzyme is linked to this step in the database
19. a decanoyl-[acp] + a malonyl-[acp] + H+ => a 3-oxododecanoyl-[acp] + CO2 + a soluble [acyl-carrier protein] (EC 2.3.1.179, 2.3.1.41; RXN-9531)
   no enzyme is linked to this step in the database
20. a 3-oxododecanoyl-[acp] + NADPH + H+ => a (3R)-3-hydroxydodecanoyl-[acp] + NADP+ (EC 1.1.1.100; RXN-9532)
   no enzyme is linked to this step in the database
21. a (3R)-3-hydroxydodecanoyl-[acp] => a (2E)-dodec-2-enoyl-[acp] + H2O (EC 4.2.1.59; RXN-9533)
   no enzyme is linked to this step in the database
22. a (2E)-dodec-2-enoyl-[acp] + NADH + H+ => a dodecanoyl-[acp] + NAD+ (EC 1.3.1.9; RXN-9661)
   no enzyme is linked to this step in the database
23. a dodecanoyl-[acp] + a malonyl-[acp] + H+ => a 3-oxotetradecanoyl-[acp] + CO2 + a soluble [acyl-carrier protein] (EC 2.3.1.41, 2.3.1.179; RXN-9535)
   no enzyme is linked to this step in the database
24. a 3-oxotetradecanoyl-[acp] + NADPH + H+ => a (3R)-3-hydroxytetradecanoyl-[acp] + NADP+ (EC 1.1.1.100; RXN-9536)
   no enzyme is linked to this step in the database
25. a (3R)-3-hydroxytetradecanoyl-[acp] => a (2E)-tetradec-2-enoyl-[acp] + H2O (EC 4.2.1.59; RXN-9537)
   no enzyme is linked to this step in the database
26. a (2E)-tetradec-2-enoyl-[acp] + NADH + H+ => a myristoyl-[acp] + NAD+ (EC 1.3.1.9; RXN-9662)
   no enzyme is linked to this step in the database
27. a myristoyl-[acp] + a malonyl-[acp] + H+ => a 3-oxohexadecanoyl-[acp] + CO2 + a soluble [acyl-carrier protein] (EC 2.3.1.179, 2.3.1.41; RXN-9539)
   no enzyme is linked to this step in the database
28. a 3-oxohexadecanoyl-[acp] + NADPH + H+ => a (3R)-3-hydroxyhexadecanoyl-[acp] + NADP+ (EC 1.1.1.100; RXN-9540)
   no enzyme is linked to this step in the database
29. a (3R)-3-hydroxyhexadecanoyl-[acp] => H2O + a (2E)-hexadec-2-enoyl-[acp] (EC 4.2.1.59; 4.2.1.61-RXN)
   no enzyme is linked to this step in the database
30. a (2E)-hexadec-2-enoyl-[acp] + NADH + H+ => a palmitoyl-[acp] + NAD+ (EC 1.3.1.9; RXN-9663)
   no enzyme is linked to this step in the database
31. a palmitoyl-[acp] + H2O => palmitate + a soluble [acyl-carrier protein] + H+ (EC 3.1.2.14; RXN-9549)
   enzyme: palmitoyl-[acyl-carrier-protein] hydrolase, encoded by BRAA02G026620.3.5C, BRAA02G026660.3.5C
32. palmitate + coenzyme A + ATP => palmitoyl-CoA + diphosphate + AMP (EC 6.2.1.3; RXN-9623)
   enzyme: palmitate-CoA ligase, encoded by BRAA09G014340.3.5C, BRAA03G032870.3.5C, BRAA03G042150.3.5C, BRAA09G028630.3.5C, BRAA05G000580.3.5C, BRAA05G000600.3.5C, BRAA05G008980.3.5C, BRAANNG003360.3.5C, BRAA05G020330.3.5C, BRAA05G040520.3.5C, BRAA06G017980.3.5C, BRAA06G035200.3.5C, BRAA01G014590.3.5C, BRAA01G025790.3.5C, BRAA07G027990.3.5C, BRAA02G029660.3.5C
33. a dodecanoyl-[acp] + H2O => a soluble [acyl-carrier protein] + laurate + H+ (EC 3.1.2.21; 3.1.2.21-RXN)
   no enzyme is linked to this step in the database
   follows step 22
34. laurate + coenzyme A + ATP => lauroyl-CoA + diphosphate + AMP (EC 6.2.1.2, 6.2.1.3; RXN-16393)
   no enzyme is linked to this step in the database
[stearate biosynthesis II (bacteria and plants)]
35. a palmitoyl-[acp] + malonyl-CoA + H+ => a 3-oxooctadecanoyl-[acp] + CO2 + coenzyme A (EC 2.3.1.41; RXN-9632)
36. a 3-oxooctadecanoyl-[acp] + NADPH + H+ => a (3R)-3-hydroxyoctadecanoyl-[acp] + NADP+ (EC 1.1.1.100; RXN-9633)
37. a (3R)-3-hydroxyoctadecanoyl-[acp] => a (2E)-octadec-2-enoyl-[acp] + H2O (EC 4.2.1.59; RXN-9634)
38. a (2E)-octadec-2-enoyl-[acp] + NADH + H+ => a stearoyl-[acp] + NAD+ (EC 1.3.1.9; RXN-9635)
39. a stearoyl-[acp] + H2O => stearate + a soluble [acyl-carrier protein] + H+ (EC 3.1.2.14; RXN-9548)
40. stearate + coenzyme A + ATP => stearoyl-CoA + AMP + diphosphate (EC 6.2.1.3; RXN-16380)
[oleate biosynthesis I (plants)]
41. a stearoyl-[acp] + 2 reduced ferredoxin [iron-sulfur] cluster + dioxygen + 2 H+ => an oleoyl-[acp] + 2 oxidized ferredoxin [iron-sulfur] cluster + 2 H2O (EC 1.14.19.2; RXN-7903)
   enzyme: stearoyl-[acyl-carrier-protein] 9-desaturase, encoded by BRAA03G023100.3.5C, BRAA03G031470.3.5C, BRAA04G004570.3.5C, BRAA10G023470.3.5C, BRAA10G023480.3.5C, BRAA05G003790.3.5C, BRAA05G042380.3.5C, BRAA01G045320.3.5C, BRAA01G045350.3.5C
42. an oleoyl-[acp] + H2O => a soluble [acyl-carrier protein] + oleate + H+ (EC 3.1.2.14; 3.1.2.14-RXN)
   enzyme: Oleoyl-[acyl-carrier-protein] hydrolase, encoded by BRAA03G041940.3.5C, BRAA03G041950.3.5C, BRAA04G009580.3.5C, BRAA09G056280.3.5C, BRAA09G064600.3.5C, BRAA06G005740.3.5C, BRAA06G037920.3.5C, BRAA07G008120.3.5C, BRAA01G022670.3.5C, BRAA08G033740.3.5C
43. oleate + coenzyme A + ATP => oleoyl-CoA + AMP + diphosphate (EC 6.2.1.3; RXN-9644)
   enzyme: acyl-CoA synthetase, encoded by BRAA09G014340.3.5C, BRAA03G032870.3.5C, BRAA03G042150.3.5C, BRAA09G028630.3.5C, BRAA05G000580.3.5C, BRAA05G000600.3.5C, BRAA05G008980.3.5C, BRAANNG003360.3.5C, BRAA05G020330.3.5C, BRAA05G040520.3.5C, BRAA06G017980.3.5C, BRAA06G035200.3.5C, BRAA01G014590.3.5C, BRAA01G025790.3.5C, BRAA07G027990.3.5C, BRAA02G029660.3.5C

Genes (42): BRAA03G016020.3.5C, BRAA04G022690.3.5C, BRAA05G014310.3.5C, BRAA09G013100.3.5C, BRAA09G016220.3.5C, BRAA02G026620.3.5C, BRAA02G026660.3.5C, BRAA09G014340.3.5C, BRAA03G032870.3.5C, BRAA03G042150.3.5C, BRAA09G028630.3.5C, BRAA05G000580.3.5C, BRAA05G000600.3.5C, BRAA05G008980.3.5C, BRAANNG003360.3.5C, BRAA05G020330.3.5C, BRAA05G040520.3.5C, BRAA06G017980.3.5C, BRAA06G035200.3.5C, BRAA01G014590.3.5C, BRAA01G025790.3.5C, BRAA07G027990.3.5C, BRAA02G029660.3.5C, BRAA03G023100.3.5C, BRAA03G031470.3.5C, BRAA04G004570.3.5C, BRAA10G023470.3.5C, BRAA10G023480.3.5C, BRAA05G003790.3.5C, BRAA05G042380.3.5C, BRAA01G045320.3.5C, BRAA01G045350.3.5C, BRAA03G041940.3.5C, BRAA03G041950.3.5C, BRAA04G009580.3.5C, BRAA09G056280.3.5C, BRAA09G064600.3.5C, BRAA06G005740.3.5C, BRAA06G037920.3.5C, BRAA07G008120.3.5C, BRAA01G022670.3.5C, BRAA08G033740.3.5C
